Organism: Cynara cardunculus var. scolymus

Inferred computationally, by protein orthology, from the curated rice pathway; names of forms and residue numbers follow that pathway's proteins.

Steps (the source gives no order; links and order are inferred where one step's product is used by another):

Reaction 1: glycolate+O2 -> glyoxylate+H2O2
Inputs: glycolate
Outputs: glyoxylate
Compartment: peroxisomal matrix
Enzyme or catalyst: GLO, (S)-2-hydroxy-acid oxidase activity (EC 1.1.3.15)
Where:
  GLO = any of Homologues of Glycolate oxidase, Ccrd_026791
  Homologues of Glycolate oxidase = any of Ccrd_011029, Ccrd_004757, Ccrd_019596
Next: step 4, step 2

Reaction 2: serine+glyoxylate -> glycine+hydroxypyruvate
Inputs: L-Ser + glyoxylate
Outputs: hydroxypyruvate + Gly
Compartment: peroxisomal matrix
Enzyme or catalyst: Ccrd_008294, L-serine:glyoxylate transaminase activity (EC 2.6.1.45)
Where:
  L-Ser = L-serine
  hydroxypyruvate = 3-hydroxypyruvic acid
  Gly = glycine
Next: step 3

Reaction 3: hydroxypyruvate+NADH -> glycerate+NAD+
Inputs: hydroxypyruvate + NADH
Outputs: glycerate + NAD+
Compartment: peroxisomal matrix
Enzyme or catalyst: Ccrd_001884, hydroxypyruvate reductase (NADH) activity (EC 1.1.1.29)
Where:
  glycerate = D-glyceric acid

Reaction 4: glyoxylate+glutamate -> glycine+alpha-ketoglutarate
Inputs: L-Glu + glyoxylate
Outputs: Gly + 2OG
Compartment: peroxisomal matrix
Enzyme or catalyst: Ccrd_015961, glycine:2-oxoglutarate transaminase activity (EC 2.6.1.4)
Where:
  L-Glu = L-glutamic acid
  2OG = 2-oxoglutarate(2-)

Reaction 5: D-ribulose-1,5-bisphosphate+O2 -> 2-phosphoglycolate+3-phosphoglycerate
Inputs: D-ribulose-1,5-bisphosphate + O2
Outputs: 2-phosphoglycolate + 3PG
Compartment: chloroplast
Enzyme or catalyst: RuBisCO, ribulose-bisphosphate carboxylase activity (EC 4.1.1.39)
Where:
  D-ribulose-1,5-bisphosphate = D-ribose 1,5-bisphosphate
  2-phosphoglycolate = 2-phosphoglycolic acid
  3PG = 3-phosphonato-D-glycerate(3-)
  RuBisCO = complex of rbcS, Ghost homologue of rbcL
  rbcS = any of Homologues of rbcS, Ccrd_025304
  Homologues of rbcS = any of Ccrd_021639, Ccrd_021037, Ccrd_021039
Next: step 6

Reaction 6: 2-phosphoglycolate+H2O -> glycolate+phosphate
Inputs: 2-phosphoglycolate + H2O
Outputs: glycolate + phosphate
Compartment: chloroplast
Enzyme or catalyst: Ccrd_020598, phosphoglycolate phosphatase activity (EC 3.1.3.18)
Where:
  glycolate = glycolic acid

Reaction 7: glycine+5,10-CH2-THF -> serine+THF
Inputs: Gly + 5,10-methylene-THF
Outputs: L-Ser + THF
Compartment: mitochondrial matrix
Where:
  5,10-methylene-THF = (6R)-5,10-methylenetetrahydrofolate(2-)
  THF = (6S)-5,6,7,8-tetrahydrofolate(2-)
Next: step 8

Reaction 8: glycine+NAD+THF -> 5,10-ch2-THF+CO2+NH3+NADH
Inputs: Gly + NAD+ + THF
Outputs: 5,10-methylene-THF + CO2 + NADH + NH3
Compartment: mitochondrial matrix
Enzyme or catalyst: GDC, glycine dehydrogenase (decarboxylating) activity (EC 1.4.4.2)
Where:
  GDC = complex of GDC-H, Ccrd_008356, Ccrd_006555, Ccrd_012245
  GDC-H = any of Homologues of GDC-H, Ccrd_002701
  Homologues of GDC-H = any of Ccrd_013159, Ccrd_018397
Next: step 7

Members (18): Ccrd_001884, Ccrd_002701, Ccrd_004757, Ccrd_006555, Ccrd_008294, Ccrd_008356, Ccrd_011029, Ccrd_012245, Ccrd_013159, Ccrd_015961, Ccrd_018397, Ccrd_019596, Ccrd_020598, Ccrd_021037, Ccrd_021039, Ccrd_021639, Ccrd_025304, Ccrd_026791

Pathway: Photorespiration
Plant Reactome R-CCD-1119312; GO: photorespiration (GO:0009853)

Part of: Metabolism and regulation